16S rRNA modification in Roseibium aggregatum RMAR6-6

Genome GCF_001999245.1 (Alphaproteobacteria); 11 of 16 orthologous groups present.

- RsmA, 16S rRNA A1518 and A1519 N6-dimethyltransferase RsmA/KsgA/DIM1 (COG0030; EC 2.1.1.182): B0E33_RS00630 (WP_077290110.1, 283 aa)
  adenosine(1518)/adenosine(1519) in 16S rRNA + 4 S-adenosyl-L-methionine = N(6)-dimethyladenosine(1518)/N(6)-dimethyladenosine(1519) in 16S rRNA + 4 S-adenosyl-L-homocysteine + 4 H(+)
- RsmB, 16S rRNA C967 or C1407 C5-methylase, RsmB/RsmF family (COG0144; EC 2.1.1.176): B0E33_RS12780 (WP_077291405.1, 458 aa), B0E33_RS26635 (WP_077292879.1, 430 aa)
  cytidine(967) in 16S rRNA + S-adenosyl-L-methionine = 5-methylcytidine(967) in 16S rRNA + S-adenosyl-L-homocysteine + H(+)
- RsmC, 16S rRNA G1207 or 23S rRNA G1835 methylase RsmC/RlmG (COG2813; EC 2.1.1.172;EC 2.1.1.174): B0E33_RS03720 (WP_077290462.1, 347 aa)
  guanosine(1207) in 16S rRNA + S-adenosyl-L-methionine = N(2)-methylguanosine(1207) in 16S rRNA + S-adenosyl-L-homocysteine + H(+); guanosine(1835) in 23S rRNA + S-adenosyl-L-methionine = N(2)-methylguanosine(1835) in 23S rRNA + S-adenosyl-L-homocysteine + H(+)
- RsmD, 16S rRNA G966 N2-methylase RsmD (COG0742; EC 2.1.1.171): B0E33_RS06510 (WP_077290739.1, 185 aa), B0E33_RS20535 (WP_077292265.1, 212 aa)
  guanosine(966) in 16S rRNA + S-adenosyl-L-methionine = N(2)-methylguanosine(966) in 16S rRNA + S-adenosyl-L-homocysteine + H(+)
- RsmE, 16S rRNA U1498 N3-methylase RsmE (COG1385; EC 2.1.1.193): B0E33_RS06870 (WP_077290770.1, 252 aa)
  uridine(1498) in 16S rRNA + S-adenosyl-L-methionine = N(3)-methyluridine(1498) in 16S rRNA + S-adenosyl-L-homocysteine + H(+)
- RsmG, 16S rRNA G527 N7-methylase RsmG (COG0357; EC 2.1.1.170): B0E33_RS12320 (WP_055660551.1, 213 aa)
  guanosine(527) in 16S rRNA + S-adenosyl-L-methionine = N(7)-methylguanosine(527) in 16S rRNA + S-adenosyl-L-homocysteine
- RmsH, 16S rRNA C1402 N4-methylase RsmH (COG0275; EC 2.1.1.199): B0E33_RS21115 (WP_077292344.1, 346 aa)
  cytidine(1402) in 16S rRNA + S-adenosyl-L-methionine = N(4)-methylcytidine(1402) in 16S rRNA + S-adenosyl-L-homocysteine + H(+)
- RsmI, 16S rRNA C1402 (ribose-2'-O) methylase RsmI (COG0313; EC 2.1.1.198): B0E33_RS11755 (WP_077293249.1, 304 aa)
  cytidine(1402) in 16S rRNA + S-adenosyl-L-methionine = 2'-O-methylcytidine(1402) in 16S rRNA + S-adenosyl-L-homocysteine + H(+)
- RimM, 16S rRNA maturation factor RimM (COG0806): B0E33_RS12410 (WP_077291372.1, 184 aa)
- RsuA, 16S rRNA U516 or 23S rRNA U2605 pseudouridylate synthase RsuA (COG1187; EC 5.4.99.19): B0E33_RS06515 (WP_208997775.1, 472 aa)
  uridine(516) in 16S rRNA = pseudouridine(516) in 16S rRNA
- YbeY, 16S rRNA maturation RNase YbeY (COG0319): B0E33_RS09565 (WP_075281731.1, 171 aa)
Not found in this genome: IMP4 (COG2136), Nop10 (COG2260), Tsr3 (COG2042), GAR1 (COG3277), RlmE (COG0293)
